Organism: Rattus norvegicus (translated from human by orthology)
Evidence: text mining, prediction, high-throughput screens or automatic expansion of pathway diagrams; not curated as such by hand

Text-mined or predicted regulation:
- Egr1 regulates transcription of [this gene product] [PAZAR, DoRothEA confidence D; PMID 20690147]
- Esr1 regulates transcription of [this gene product] [HTRIdb, PAZAR, DoRothEA confidence D; PMID 18414489]
- Transcription factors without a cited paper, each regulates transcription of [this gene product]: E2f4 [ENCODE-proximal, ReMap, DoRothEA confidence D]; Hnf4a, Tfap2c [PAZAR, DoRothEA confidence D]; Nr3c1 [ENCODE-proximal]

Target: Recql4
Identifier: D4A5W5